# Protein homeostasis > ubiquitin-proteasome system > ubiquitin-fold protein conjugation > ubiquitin conjugation (ubiquitylation) > ubiquitin-ligase E3 activities > RING-domain E3 ligase activities > RING-v-class E3 ligase

Organism: Chenopodium quinoa
Source: MapMan bin assignment (MapMan store resource 546)

Genes assigned to this bin (20):
aur62002391-ra, aur62005790-ra, aur62008419-ra, aur62011819-ra, aur62014138-ra, aur62015182-ra, aur62017637-ra, aur62021676-ra, aur62023210-ra, aur62023256-ra, aur62023797-ra, aur62024663-ra, aur62024991-ra, aur62028771-ra, aur62029148-ra, aur62039629-ra, aur62040361-ra, aur62040728-ra, aur62041245-ra, aur62043145-ra

Identifier: 19.2.2.1.4.3.4
Parent bin: Protein homeostasis > ubiquitin-proteasome system > ubiquitin-fold protein conjugation > ubiquitin conjugation (ubiquitylation) > ubiquitin-ligase E3 activities > RING-domain E3 ligase activities
